Pathway: Lipopolysaccharide biosynthesis - Flavobacterium humidisoli
KEGG pathway fhu00540
Organism: Flavobacterium humidisoli (Prokaryotes > Bacteria > Bacteroidota > Flavobacterium)
Genes are placed on KEGG's reference pathway by orthology. The organism may not use every step.
Class: Metabolism > Glycan biosynthesis and metabolism

KDO2-lipid A biosynthesis, Raetz pathway, LpxL-LpxM type (module M00060, partly present):
1) UDP-N-acetyl-alpha-D-glucosamine => UDP-3-O-(3-hydroxytetradecanoyl)-N-acetylglucosamine. (3R)-3-Hydroxytetradecanoyl-[acyl-carrier protein] + UDP-N-acetyl-alpha-D-glucosamine <=> Acyl-carrier protein + UDP-3-O-(3-hydroxytetradecanoyl)-N-acetylglucosamine (R04567, EC 2.3.1.129). Catalysed by UDP-N-acetylglucosamine acyltransferase: lpxA (M0M44_02670), lpxA (M0M44_17100).
2) UDP-3-O-(3-hydroxytetradecanoyl)-N-acetylglucosamine => UDP-3-O-(3-hydroxytetradecanoyl)-D-glucosamine. UDP-3-O-(3-hydroxytetradecanoyl)-N-acetylglucosamine + H2O <=> UDP-3-O-(3-hydroxytetradecanoyl)-D-glucosamine + Acetate (R04587, EC 3.5.1.108). Catalysed by UDP-3-O-[3-hydroxymyristoyl] N-acetylglucosamine deacetylase / 3-hydroxyacyl-[acyl-carrier-protein] dehydratase: M0M44_17095.
3) UDP-3-O-(3-hydroxytetradecanoyl)-D-glucosamine => UDP-2,3-bis(3-hydroxytetradecanoyl)glucosamine. UDP-3-O-(3-hydroxytetradecanoyl)-D-glucosamine + (3R)-3-Hydroxytetradecanoyl-[acyl-carrier protein] <=> UDP-2,3-bis(3-hydroxytetradecanoyl)glucosamine + Acyl-carrier protein (R04550, EC 2.3.1.191). Catalysed by UDP-3-O-[3-hydroxymyristoyl] glucosamine N-acyltransferase: lpxD (M0M44_14265), lpxD (M0M44_17090), M0M44_17110.
4) UDP-2,3-bis(3-hydroxytetradecanoyl)glucosamine => Lipid X. UDP-2,3-bis(3-hydroxytetradecanoyl)glucosamine + H2O <=> UMP + Lipid X (R04549, EC 3.6.1.54). Catalysed by UDP-2,3-diacylglucosamine hydrolase: M0M44_03320.
5) UDP-2,3-bis(3-hydroxytetradecanoyl)glucosamine + Lipid X => Lipid A disaccharide. UDP-2,3-bis(3-hydroxytetradecanoyl)glucosamine + Lipid X <=> UDP + Lipid A disaccharide (R04606, EC 2.4.1.182). Catalysed by lipid-A-disaccharide synthase: lpxB (M0M44_07380).
6) Lipid A disaccharide => 2,3,2'3'-Tetrakis(3-hydroxytetradecanoyl)-D-glucosaminyl-1,6-beta-D-glucosamine 1,4'-bisphosphate. ATP + Lipid A disaccharide <=> ADP + 2,3,2'3'-Tetrakis(3-hydroxytetradecanoyl)-D-glucosaminyl-1,6-beta-D-glucosamine 1,4'-bisphosphate (R04657, EC 2.7.1.130). Catalysed by tetraacyldisaccharide 4'-kinase: lpxK (M0M44_01145).
7) 2,3,2'3'-Tetrakis(3-hydroxytetradecanoyl)-D-glucosaminyl-1,6-beta-D-glucosamine 1,4'-bisphosphate => 3-Deoxy-D-manno-octulosonyl-lipid IV(A). 2,3,2'3'-Tetrakis(3-hydroxytetradecanoyl)-D-glucosaminyl-1,6-beta-D-glucosamine 1,4'-bisphosphate + CMP-3-deoxy-D-manno-octulosonate <=> 3-Deoxy-D-manno-octulosonyl-lipid IV(A) + CMP (R04658, EC 2.4.99.12). Catalysed by 3-deoxy-D-manno-octulosonic-acid transferase: M0M44_08920.
8) 3-Deoxy-D-manno-octulosonyl-lipid IV(A) => KDO2-lipid IVA. 3-Deoxy-D-manno-octulosonyl-lipid IV(A) + CMP-3-deoxy-D-manno-octulosonate <=> KDO2-lipid IVA + CMP (R05074, EC 2.4.99.13). Catalysed by 3-deoxy-D-manno-octulosonic-acid transferase: M0M44_08920.
9) KDO2-lipid IVA => Lauroyl-KDO2-lipid IV(A). Dodecanoyl-[acyl-carrier protein] + KDO2-lipid IVA <=> Lauroyl-KDO2-lipid IV(A) + Acyl-carrier protein (R05146, EC 2.3.1.241). Catalysed by Kdo2-lipid IVA lauroyltransferase/acyltransferase: M0M44_20815.
10) Lauroyl-KDO2-lipid IV(A) => KDO2-lipid A. Reaction R05075. No gene is listed for this step.

Further reactions:
- 1-Dephospho-KDO2-lipid A => 1-PEtN-KDO2-lipid A. Phosphatidylethanolamine + 1-Dephospho-KDO2-lipid A <=> Diacylglycerol + 1-PEtN-KDO2-lipid A (R12202, EC 2.7.8.43). Catalysed by lipid A ethanolaminephosphotransferase: eptA (M0M44_16860).
- 4'-Dephosphorylated 1-PEtN-KDO-lipid A => H. pylori KDO-lipid A. 4'-Dephosphorylated 1-PEtN-KDO-lipid A + H2O <=> H. pylori KDO-lipid A + (R)-3-(Tetradecanoyloxy)hexadecanoic acid (R12204, EC 3.1.1.-). Catalysed by lipid A 3-O-deacylase: M0M44_03370.
- KDO2-lipid A => KDO2-lipid A 1-(2-aminoethyl diphosphate). Phosphatidylethanolamine + KDO2-lipid A <=> Diacylglycerol + KDO2-lipid A 1-(2-aminoethyl diphosphate) (R11555, EC 2.7.8.43). Catalysed by lipid A ethanolaminephosphotransferase: eptA.
- KDO2-lipid A 1-(2-aminoethyl diphosphate) => KDO2-lipid A 1,4'-bis(2-aminoethyl diphosphate). Phosphatidylethanolamine + KDO2-lipid A 1-(2-aminoethyl diphosphate) <=> Diacylglycerol + KDO2-lipid A 1,4'-bis(2-aminoethyl diphosphate) (R11557, EC 2.7.8.43). Catalysed by lipid A ethanolaminephosphotransferase: eptA.
- KDO2-lipid A => 3'-O-Deacylated KDO2-lipid A. KDO2-lipid A + H2O <=> 3'-O-Deacylated KDO2-lipid A + (R)-3-(Tetradecanoyloxy)tetradecanoic acid (R12196, EC 3.1.1.-). Catalysed by lipid A 3-O-deacylase: M0M44_03370.
- Octadecanoyl-[acyl-carrier protein] + H. pylori KDO2-lipid IVA <=> Stearoyl-KDO2-lipid IVA + Acyl-carrier protein (R12193, EC 2.3.1.-). Catalysed by Kdo2-lipid IVA lauroyltransferase/acyltransferase: M0M44_20815.
- 3-Deoxy-D-manno-octulosonyl-lipid IV(A) + CMP-3-deoxy-D-manno-octulosonate <=> Di[3-deoxy-D-manno-octulosonyl]-lipid IV(A) + CMP (R06285, EC 2.4.99.13). Catalysed by 3-deoxy-D-manno-octulosonic-acid transferase: M0M44_08920.
